Lipid metabolism > fatty acid metabolism > fatty acid degradation > glyoxylate cycle > peroxisomal NAD-dependent malate dehydrogenase
Chenopodium quinoa, MapMan bin assignment (MapMan store resource 546)

Identifier: 5.1.9.6.5
Parent bin: Lipid metabolism > fatty acid metabolism > fatty acid degradation > glyoxylate cycle

Genes assigned to this bin (2):
- aur62003139-ra
- aur62007959-ra
